Organism: Saccharomonospora marina XMU15. Proteins placed by automatic annotation (unreviewed entries).

Sub-pathway: L-glutamate from L-proline
Step 1 of 2: proline dehydrogenase (EC 1.5.5.2). Genes: SacmaDRAFT_0519 (H5X477)
  L-proline + a quinone = (S)-1-pyrroline-5-carboxylate + a quinol + H(+) [RHEA:23784]
Step 2 of 2: L-glutamate gamma-semialdehyde dehydrogenase (EC 1.2.1.88). Genes: SacmaDRAFT_4357 (H5X8W8)
  L-glutamate 5-semialdehyde + NAD(+) + H2O = L-glutamate + NADH + 2 H(+) [RHEA:30235]

Pathway: L-proline degradation into L-glutamate (amino-acid degradation) in Saccharomonospora marina XMU15.
